Methylglyoxal degradation in Amphritea atlantica

Class: Secondary metabolite metabolism. Proteins placed by automatic annotation (unreviewed entries).

Sub-pathway: (R)-lactate from methylglyoxal
Step 1 of 2: lactoylglutathione lyase (EC 4.4.1.5). Genes: SAMN03080615_03730 (A0A1H9L0B8)
  (R)-S-lactoylglutathione = methylglyoxal + glutathione [RHEA:19069]
Step 2 of 2: hydroxyacylglutathione hydrolase (EC 3.1.2.6). Genes: gloB (SAMN03080615_02361, A0A1H9I140)
  an S-(2-hydroxyacyl)glutathione + H2O = a 2-hydroxy carboxylate + glutathione + H(+) [RHEA:21864]
